Organism: Aspergillus alliaceus. Proteins placed by automatic annotation (unreviewed entries).

Sub-pathway: (S)-dihydroorotate from bicarbonate
Step 2 of 3: aspartate carbamoyltransferase (EC 2.1.3.2); carbamoyl-phosphate synthase (glutamine-hydrolyzing) (EC 6.3.5.5); carbamoyl-phosphate synthase (ammonia) (EC 6.3.4.16); glutaminase (EC 3.5.1.2). Genes: ETB97_007996 (A0A5N7CIR0)
  carbamoyl phosphate + L-aspartate = N-carbamoyl-L-aspartate + phosphate + H(+) [RHEA:20013]
  hydrogencarbonate + L-glutamine + 2 ATP + H2O = carbamoyl phosphate + L-glutamate + 2 ADP + phosphate + 2 H(+) [RHEA:18633]
  hydrogencarbonate + NH4(+) + 2 ATP = carbamoyl phosphate + 2 ADP + phosphate + 2 H(+) [RHEA:18029]
  L-glutamine + H2O = L-glutamate + NH4(+) [RHEA:15889]

Sub-pathway: orotate from (S)-dihydroorotate (quinone route)
Step 1 of 1: dihydroorotate dehydrogenase (quinone) (EC 1.3.5.2). Genes: URA9 (ETB97_010532, A0A8H6A9L0)
  (S)-dihydroorotate + a quinone = orotate + a quinol [RHEA:30187]

Sub-pathway: UMP from orotate
Step 1 of 2: orotate phosphoribosyltransferase (EC 2.4.2.10). Genes: URA5 (ETB97_010517, A0A5N7C141)
  orotidine 5'-phosphate + diphosphate = orotate + 5-phospho-alpha-D-ribose 1-diphosphate [RHEA:10380]
Step 2 of 2: orotidine-5'-phosphate decarboxylase (EC 4.1.1.23). Genes: URA3 (ETB97_005085, A0A8H6AAX9)
  orotidine 5'-phosphate + H(+) = UMP + CO2 [RHEA:11596]

Not placed at a step:
Other members. Genes: ETB97_010135 (A0A8H6E1B4)

Pathway: UMP biosynthesis via de novo pathway (pyrimidine metabolism) in Aspergillus alliaceus.
